EPHA2
Organism: Canis lupus familiaris

Receptors in cell-cell communication lists:
EFNA1: listed by ConnectomeDB2025; inferred from the human pair; PMID 15777695, 22568954
EFNA2: listed by ConnectomeDB2025; inferred from the human pair; PMID 15777695, 22568954
EFNA3: listed by ConnectomeDB2025; inferred from the human pair; PMID 15777695, 22568954
EFNA4: listed by ConnectomeDB2025; inferred from the human pair; PMID 15777695, 22568954
EFNA5: listed by ConnectomeDB2025; inferred from the human pair; PMID 15777695, 22568954